A KEGG organism pathway
Organism: Corynebacterium hindlerae (Prokaryotes > Bacteria > Actinomycetota > Corynebacterium)
The steps and any description are KEGG's general ones. This genome's genes are matched to them by orthology.

## Reactions
L-Aspartate => 4-Phospho-L-aspartate. ATP + L-Aspartate <=> ADP + 4-Phospho-L-aspartate (R00480, EC 2.7.2.4). Catalysed by aspartate kinase: J5O04_02605.
Pyruvate + L-Aspartate 4-semialdehyde => (2S,4S)-4-Hydroxy-2,3,4,5-tetrahydrodipicolinate. L-Aspartate 4-semialdehyde + Pyruvate <=> (2S,4S)-4-Hydroxy-2,3,4,5-tetrahydrodipicolinate + H2O (R10147, EC 4.3.3.7). Catalysed by 4-hydroxy-tetrahydrodipicolinate synthase: dapA (J5O04_07060), J5O04_11465.
(2S,4S)-4-Hydroxy-2,3,4,5-tetrahydrodipicolinate => 2,3,4,5-Tetrahydrodipicolinate. 2,3,4,5-Tetrahydrodipicolinate + NAD+ + H2O <=> (2S,4S)-4-Hydroxy-2,3,4,5-tetrahydrodipicolinate + NADH + H+ (R04198, EC 1.17.1.8). Catalysed by 4-hydroxy-tetrahydrodipicolinate reductase: J5O04_07050.
(2S,4S)-4-Hydroxy-2,3,4,5-tetrahydrodipicolinate => 2,3,4,5-Tetrahydrodipicolinate. 2,3,4,5-Tetrahydrodipicolinate + NADP+ + H2O <=> (2S,4S)-4-Hydroxy-2,3,4,5-tetrahydrodipicolinate + NADPH + H+ (R04199, EC 1.17.1.8). Catalysed by 4-hydroxy-tetrahydrodipicolinate reductase: J5O04_07050.

## Other genes on the map
J5O04_02610: aspartate-semialdehyde dehydrogenase [K00133; EC 1.2.1.11]

Name of this pathway: Monobactam biosynthesis - Corynebacterium hindlerae
KEGG pathway chin00261
Class: Metabolism > Biosynthesis of other secondary metabolites
